One subsystem of EMBL GEMs Bradyrhizobium erythrophlei GAS242, a genome-scale metabolic model of Bradyrhizobium erythrophlei GAS242: 4 reactions and 8 genes.
The model file names no subsystems; reactions are grouped by the subsystem or pathway that their identifiers have in BiGG, VMH, KEGG or MetaCyc, so a group may be only a fragment of its pathway.

reaction | equation | compartment | EC | gene rule | PMID
Methylglyoxal synthase | Dihydroxyacetone phosphate → Methylglyoxal + Phosphate | cytosol | 4.2.3.3 | none (spontaneous) | -
Aldose reductase (methylglyoxal) | H+ + Methylglyoxal + NADPH → Acetol + NADP+ | cytosol | 1.1.1.- | WP_079567236.1 or WP_079570748.1 or WP_079572618.1 or WP_079573637.1 | -
Lactoylglutathione lyase | Reduced glutathione + Methylglyoxal → (R)-S-Lactoylglutathione | cytosol | 4.4.1.5 | WP_079569298.1 or WP_079569544.1 | -
Hydroxyacylglutathione hydrolase | H2O + (R)-S-Lactoylglutathione → Reduced glutathione + H+ + D-Lactate | cytosol | 3.1.2.6 | WP_079565574.1 or WP_079566390.1 | -

Subsystem: Methylglyoxal Metabolism